# Protein homeostasis > ubiquitin-proteasome system > N-degron pathways > Pro/N-degron pathway

Organism: Davidia involucrata
Source: MapMan bin assignment (PLAZA 5.0)

Protein homeostasis > ubiquitin-proteasome system > N-degron pathways > Pro/N-degron pathway > GID ubiquitination complex (26):
Dinv25941, Dinv31387, Dinv20681, Dinv08959, Dinv33511, Dinv35041, Dinv41741, Dinv18278, Dinv11944, Dinv22351, Dinv04150, Dinv13261, Dinv17656, Dinv04083, Dinv35573, Dinv36259, Dinv36987, Dinv39785, Dinv43835, Dinv22178, Dinv00957, Dinv19257, Dinv37147, Dinv16038, Dinv40522,
Dinv34766

Identifier: 19.2.1.3
Parent bin: Protein homeostasis > ubiquitin-proteasome system > N-degron pathways
Child terms with annotated genes: Protein homeostasis > ubiquitin-proteasome system > N-degron pathways > Pro/N-degron pathway > GID ubiquitination complex (26)
